Organism: Anaeromicropila populeti. Proteins placed by automatic annotation (unreviewed entries).

Sub-pathway: XMP from xanthine
Step 1 of 1: xanthine phosphoribosyltransferase (EC 2.4.2.22). Genes: xpt (SAMN05661086_00555, A0A1I6I8Q1)
  XMP + diphosphate = xanthine + 5-phospho-alpha-D-ribose 1-diphosphate [RHEA:10800]

Pathway: XMP biosynthesis via salvage pathway (purine metabolism) in Anaeromicropila populeti.
